# RNA biosynthesis > DNA-dependent RNA polymerase (Pol) complexes > Pol II catalytic components > subunit 1

Organism: Quercus lobata
Source: MapMan bin assignment (PLAZA 5.0)

Genes assigned to this bin (1):
- QL06p052095

Identifier: 15.1.2.1
Parent bin: RNA biosynthesis > DNA-dependent RNA polymerase (Pol) complexes > Pol II catalytic components
